phaeogem Chordaria linearis, a genome-scale metabolic model of Chordaria linearis: subsystems with one or two reactions (part 6 of 10)

- L-arabinitol + NAD+ ⇌ L-xylulose + NADH + H+ in the cytosol. L-Arabitol:NAD+ 4-oxidoreductase (L-xylulose-forming), encoded by C_linearis_contig17_4008_1.
- xylitol + NADP+ ⇌ L-xylulose + NADPH + H+ in the cytosol. Xylitol:NADP+ 4-oxidoreductase (L-xylulose-forming), encoded by (C_linearis_contig8_15604_1 and C_linearis_contig8_15603_1) or (C_linearis_contig8_15603_1) or (C_linearis_contig106_1000_1) or (C_linearis_contig8_15604_1) or (C_linearis_contig106_1000_1 and C_linearis_contig8_15604_1 and C_linearis_contig8_15603_1).
Subsystem: L-arabinose degradation II

- β-D-fructofuranose 6-phosphate + L-glutamine ⇌ D-glucosamine 6-phosphate + L-glutamate in the cytosol. D-fructose-6-phosphate amidotransferase, encoded by (C_linearis_contig25_6288_1) or (C_linearis_contig4_9835_1) or (C_linearis_contig83_16059_1 and C_linearis_contig100_683_1) or (C_linearis_contig83_16059_1) or (C_linearis_contig4_9835_1 and C_linearis_contig83_16059_1 and C_linearis_contig100_683_1).
Subsystem: CMP-legionaminate biosynthesis I

- L-pipecolate + dioxygen → H+ + 1-piperideine 6-carboxylate + hydrogen peroxide in the cytosol. L-Pipecolate:oxygen 1,6-oxidoreductase, encoded by C_linearis_contig28_7181_1.
- (R)-2-hydroxyglutarate + an oxidized electron carrier → 2-oxoglutarate + a reduced two electron carrier in the cytosol. RXN-14932, encoded by (C_linearis_contig4_9758_1) or (C_linearis_contig4_9757_1) or (C_linearis_contig24_6153_1).
Subsystem: L-lysine degradation V

- L-pipecolate + dioxygen → H+ + 1-piperideine 6-carboxylate + hydrogen peroxide in the cytosol. L-Pipecolate:oxygen 1,6-oxidoreductase, encoded by C_linearis_contig28_7181_1.
Subsystem: L-lysine degradation II (L-pipecolate pathway)

- (3S)-2,3-epoxy-2,3-dihydrosqualene → lanosterol in the cytosol. (S)-2,3-Epoxysqualene mutase (cyclizing, lanosterol-forming), encoded by C_linearis_contig1_314_1.
Subsystem: lanosterol biosynthesis

- dioxygen + linoleate → (13S)-HPODE in the cytosol. Linoleate:oxygen 13-oxidoreductase, encoded by (C_linearis_contig8_15569_1) or (C_linearis_contig38_9530_1) or (C_linearis_contig16_3789_1) or (C_linearis_contig52_12106_1) or (C_linearis_contig38_9531_1) or (C_linearis_contig8_15678_1).
- dioxygen + α-linolenate → 13(S)-HPOTE in the cytosol. rxn07659, encoded by (C_linearis_contig38_9530_1) or (C_linearis_contig38_9531_1) or (C_linearis_contig8_15569_1) or (C_linearis_contig16_3789_1) or (C_linearis_contig52_12106_1) or (C_linearis_contig8_15678_1).
Subsystem: traumatin and (Z)-3-hexen-1-yl acetate biosynthesis

- dioxygen + linoleate → (13S)-HPODE in the cytosol. Linoleate:oxygen 13-oxidoreductase, encoded by (C_linearis_contig8_15569_1) or (C_linearis_contig38_9530_1) or (C_linearis_contig16_3789_1) or (C_linearis_contig52_12106_1) or (C_linearis_contig38_9531_1) or (C_linearis_contig8_15678_1).
Subsystem: divinyl ether biosynthesis II

- malonyl-CoA + a soluble [acyl-carrier protein] → coenzyme A + a malonyl-[acp] in the cytosol. malonyl-ACP:[acyl-carrier-protein] transferase, encoded by (C_linearis_contig30_8119_1) or (C_linearis_contig89_16416_1).
Subsystem: mupirocin biosynthesis

- malonyl-CoA + a soluble [acyl-carrier protein] → coenzyme A + a malonyl-[acp] in the cytosol. malonyl-ACP:[acyl-carrier-protein] transferase, encoded by (C_linearis_contig30_8119_1) or (C_linearis_contig89_16416_1).
Subsystem: fatty acid biosynthesis (plant mitochondria)

- H+ + malonyl-CoA → CO2 + acetyl-CoA in the cytosol. Malonyl-CoA carboxy-lyase, encoded by (C_linearis_contig38_9530_1) or (C_linearis_contig22_5597_1) or (C_linearis_contig38_9531_1).
Subsystem: tetracenomycin C biosynthesis

- D-mannitol 1-phosphate + NAD+ ⇌ H+ + β-D-fructofuranose 6-phosphate + NADH in the cytosol. D-Mannitol-1-phosphate:NAD+ 5-oxidoreductase, encoded by C_linearis_contig34_8772_1 and C_linearis_contig35_8924_1.
Subsystem: mannitol degradation I

- α-D-mannose 1-phosphate ⇌ D-mannopyranose 6-phosphate in the cytosol. D-Mannose 6-phosphate 1,6-phosphomutase, encoded by (C_linearis_contig18_4211_1) or (C_linearis_contig50_11820_1).
- D-mannopyranose 6-phosphate ⇌ β-D-fructofuranose 6-phosphate in the cytosol. D-mannose-6-phosphate aldose-ketose-isomerase, encoded by (C_linearis_contig72_14880_1) or (C_linearis_contig3_7908_1) or (C_linearis_contig68_14118_1) or (C_linearis_contig68_14116_1) or (C_linearis_contig72_14921_1) or (C_linearis_contig68_14116_1 and C_linearis_contig72_14921_1 and C_linearis_contig68_14118_1 and C_linearis_contig3_7908_1).
Subsystem: beta-1,4-D-mannosyl-N-acetyl-D-glucosamine degradation

- D-mannopyranose 6-phosphate ⇌ β-D-fructofuranose 6-phosphate in the cytosol. D-mannose-6-phosphate aldose-ketose-isomerase, encoded by (C_linearis_contig72_14880_1) or (C_linearis_contig3_7908_1) or (C_linearis_contig68_14118_1) or (C_linearis_contig68_14116_1) or (C_linearis_contig72_14921_1) or (C_linearis_contig68_14116_1 and C_linearis_contig72_14921_1 and C_linearis_contig68_14118_1 and C_linearis_contig3_7908_1).
Subsystem: PWY3O-1743

- D-mannopyranose 6-phosphate ⇌ β-D-fructofuranose 6-phosphate in the cytosol. D-mannose-6-phosphate aldose-ketose-isomerase, encoded by (C_linearis_contig72_14880_1) or (C_linearis_contig3_7908_1) or (C_linearis_contig68_14118_1) or (C_linearis_contig68_14116_1) or (C_linearis_contig72_14921_1) or (C_linearis_contig68_14116_1 and C_linearis_contig72_14921_1 and C_linearis_contig68_14118_1 and C_linearis_contig3_7908_1).
Subsystem: mannitol degradation II

- D-mannopyranose 6-phosphate ⇌ β-D-fructofuranose 6-phosphate in the cytosol. D-mannose-6-phosphate aldose-ketose-isomerase, encoded by (C_linearis_contig72_14880_1) or (C_linearis_contig3_7908_1) or (C_linearis_contig68_14118_1) or (C_linearis_contig68_14116_1) or (C_linearis_contig72_14921_1) or (C_linearis_contig68_14116_1 and C_linearis_contig72_14921_1 and C_linearis_contig68_14118_1 and C_linearis_contig3_7908_1).
Subsystem: mannitol biosynthesis

- D-mannopyranose 6-phosphate ⇌ β-D-fructofuranose 6-phosphate in the cytosol. D-mannose-6-phosphate aldose-ketose-isomerase, encoded by (C_linearis_contig72_14880_1) or (C_linearis_contig3_7908_1) or (C_linearis_contig68_14118_1) or (C_linearis_contig68_14116_1) or (C_linearis_contig72_14921_1) or (C_linearis_contig68_14116_1 and C_linearis_contig72_14921_1 and C_linearis_contig68_14118_1 and C_linearis_contig3_7908_1).
- α-D-glucose 6-phosphate ⇌ β-D-fructofuranose 6-phosphate in the cytosol. beta-D-Glucose 6-phosphate ketol-isomerase, encoded by (C_linearis_contig2_4957_1) or (C_linearis_contig20_5061_1) or (C_linearis_contig38_9451_1) or (C_linearis_contig62_13529_1).
Subsystem: 1,5-anhydrofructose degradation

- D-mannopyranose 6-phosphate ⇌ β-D-fructofuranose 6-phosphate in the cytosol. D-mannose-6-phosphate aldose-ketose-isomerase, encoded by (C_linearis_contig72_14880_1) or (C_linearis_contig3_7908_1) or (C_linearis_contig68_14118_1) or (C_linearis_contig68_14116_1) or (C_linearis_contig72_14921_1) or (C_linearis_contig68_14116_1 and C_linearis_contig72_14921_1 and C_linearis_contig68_14118_1 and C_linearis_contig3_7908_1).
Subsystem: D-mannose degradation I

- a reduced thioredoxin + 2-oxo-3-sulfanylpropanoate → pyruvate + hydrogen sulfide + an oxidized thioredoxin in the cytosol. 3-mercaptopyruvate:cyanide sulfurtransferase, encoded by (C_linearis_contig10_639_1) or (C_linearis_contig11_1152_1) or (C_linearis_contig3_7958_1) or (C_linearis_contig19_4437_1).
Subsystem: L-cysteine degradation III

- (R)-methylmalonyl-CoA ⇌ succinyl-CoA in the cytosol. (R)-2-Methyl-3-oxopropanoyl-CoA CoA-carbonylmutase, encoded by C_linearis_contig22_5686_1.
Subsystem: conversion of succinate to propanoate

- (R)-methylmalonyl-CoA ⇌ succinyl-CoA in the cytosol. (R)-2-Methyl-3-oxopropanoyl-CoA CoA-carbonylmutase, encoded by C_linearis_contig22_5686_1.
- ATP + propanoyl-CoA + hydrogencarbonate ⇌ H+ + (S)-methylmalonyl-CoA + phosphate + ADP in the cytosol. Propanoyl-CoA:carbon-dioxide ligase (ADP-forming), encoded by (C_linearis_contig24_6100_1) or (C_linearis_contig88_16375_1) or (C_linearis_contig70_14732_1).
Subsystem: propanoyl CoA degradation I

- S-methyl-5'-thioadenosine + H2O → 5-(methylsulfanyl)-D-ribose + adenine in the cytosol. Methylthioadenosine methylthioribohydrolase, encoded by (C_linearis_contig27_6888_1 and C_linearis_contig27_6889_1 and C_linearis_contig27_6892_1) or (C_linearis_contig1_252_1).
Subsystem: S-methyl-5'-thioadenosine degradation IV

- S-methyl-L-methionine + L-homocysteine → H+ + 2 L-methionine in the cytosol. Homocysteine Methyltransferase, encoded by (C_linearis_contig97_17079_1) or (C_linearis_contig23_5993_1) or (C_linearis_contig31_8257_1) or (C_linearis_contig69_14266_1) or (C_linearis_contig23_5992_1) or (C_linearis_contig23_5993_1 and C_linearis_contig31_8257_1).
Subsystem: S-methyl-L-methionine cycle

- a diphospho-5'-ribonucleotide-[mRNA] + GTP + H+ → a 5'-(5'-triphosphoguanosine)-(nucleotide)-[mRNA] + diphosphate in the cytosol. GTP:mRNA guanylyltransferase, encoded by (C_linearis_contig8_15655_1) or (C_linearis_contig51_12002_1).
- S-adenosyl-L-methionine + a 5'-(5'-triphosphoguanosine)-(nucleotide)-[mRNA] → S-adenosyl-L-homocysteine + a 5'-(N7-methyl 5'-triphosphoguanosine)-(ribonucleotide)-[mRNA] in the cytosol. S-adenosyl-L-methionine:mRNA (guanine-7-N-)-methyltransferase, encoded by (C_linearis_contig107_1024_1) or (C_linearis_contig157_3498_1).
Subsystem: mRNA capping I

- D-glucopyranose 6-phosphate → 1D-myo-inositol 3-monophosphate in the cytosol. 1D-myo-inositol-3-phosphate lyase (isomerizing), encoded by (C_linearis_contig4_9877_1) or (C_linearis_contig28_7004_1).
Subsystem: di-myo-inositol phosphate biosynthesis

- D-glucopyranose 6-phosphate → 1D-myo-inositol 3-monophosphate in the cytosol. 1D-myo-inositol-3-phosphate lyase (isomerizing), encoded by (C_linearis_contig4_9877_1) or (C_linearis_contig28_7004_1).
Subsystem: mycothiol biosynthesis

- D-glucopyranose 6-phosphate → 1D-myo-inositol 3-monophosphate in the cytosol. 1D-myo-inositol-3-phosphate lyase (isomerizing), encoded by (C_linearis_contig4_9877_1) or (C_linearis_contig28_7004_1).
- 1D-myo-inositol 3-monophosphate + H2O → myo-inositol + phosphate in the cytosol. 1D-myo-Inositol 3-phosphate phosphahydrolase, encoded by (C_linearis_contig29_7360_1) or (C_linearis_contig3_7527_1) or (C_linearis_contig38_9514_1) or (C_linearis_contig24_6114_1) or (C_linearis_contig59_12871_1) or (C_linearis_contig51_11919_1).
Subsystem: myo-inositol biosynthesis

- D-glucopyranose 6-phosphate → 1D-myo-inositol 3-monophosphate in the cytosol. 1D-myo-inositol-3-phosphate lyase (isomerizing), encoded by (C_linearis_contig4_9877_1) or (C_linearis_contig28_7004_1).
- a 1-phosphatidyl-1D-myo-inositol 3-phosphate + H2O → a 1-phosphatidyl-1D-myo-inositol + phosphate in the cytosol. phosphatidylinositol-3-phosphatase, encoded by (C_linearis_contig61_13451_1) or (C_linearis_contig61_13382_1) or (C_linearis_contig21_5450_1) or (C_linearis_contig72_14880_1) or (C_linearis_contig20_5087_1) or (C_linearis_contig31_8246_1) or (C_linearis_contig12_1983_1) or (C_linearis_contig30_8200_1) or (C_linearis_contig79_15385_1) or (C_linearis_contig20_5070_1) or (C_linearis_contig96_17028_1) or (C_linearis_contig20_5133_1) or (C_linearis_contig20_5069_1) or (C_linearis_contig97_17105_1) or (C_linearis_contig22_5680_1).
Subsystem: phosphatidylinositol biosynthesis I (bacteria)

- myo-inositol + NAD+ ⇌ scyllo-inosose + NADH + H+ in the cytosol. myo-Inositol:NAD+ 2-oxidoreductase, encoded by (C_linearis_contig100_685_1) or (C_linearis_contig1_419_1) or (C_linearis_contig17_3994_1) or (C_linearis_contig13_2399_1) or (C_linearis_contig65_13771_1).
- 1D-chiro-inositol + NAD+ ⇌ 1-keto-D-chiro-inositol + NADH + H+ in the cytosol. 1D-chiro-inositol:NAD+ oxidoreductase, encoded by (C_linearis_contig100_685_1) or (C_linearis_contig1_419_1) or (C_linearis_contig17_3994_1) or (C_linearis_contig13_2399_1) or (C_linearis_contig65_13771_1).
Subsystem: myo-, chiro- and scyllo-inositol degradation

- myo-inositol + NAD+ ⇌ scyllo-inosose + NADH + H+ in the cytosol. myo-Inositol:NAD+ 2-oxidoreductase, encoded by (C_linearis_contig100_685_1) or (C_linearis_contig1_419_1) or (C_linearis_contig17_3994_1) or (C_linearis_contig13_2399_1) or (C_linearis_contig65_13771_1).
Subsystem: myo-inositol degradation II

- myo-inositol + NAD+ ⇌ scyllo-inosose + NADH + H+ in the cytosol. myo-Inositol:NAD+ 2-oxidoreductase, encoded by (C_linearis_contig100_685_1) or (C_linearis_contig1_419_1) or (C_linearis_contig17_3994_1) or (C_linearis_contig13_2399_1) or (C_linearis_contig65_13771_1).
- α-D-glucopyranose 1-phosphate ⇌ D-glucopyranose 6-phosphate in the cytosol. alpha-D-Glucose 1-phosphate 1,6-phosphomutase, encoded by (C_linearis_contig27_6724_1) or (C_linearis_contig2_4729_1) or (C_linearis_contig11_1223_1) or (C_linearis_contig24_6169_1) or (C_linearis_contig50_11820_1) or (C_linearis_contig20_5123_1).
Subsystem: streptomycin biosynthesis

- myo-inositol + NAD+ ⇌ scyllo-inosose + NADH + H+ in the cytosol. myo-Inositol:NAD+ 2-oxidoreductase, encoded by (C_linearis_contig100_685_1) or (C_linearis_contig1_419_1) or (C_linearis_contig17_3994_1) or (C_linearis_contig13_2399_1) or (C_linearis_contig65_13771_1).
- 3-oxopropanoate + coenzyme A + NAD+ → acetyl-CoA + CO2 + NADH in the cytosol. 3-Oxopropanoate:NAD+ oxidoreductase (decarboxylating,, encoded by (C_linearis_contig73_14931_1) or (C_linearis_contig22_5572_1) or (C_linearis_contig59_12844_1) or (C_linearis_contig35_8947_1 and C_linearis_contig12_2008_1 and C_linearis_contig8_15585_1 and C_linearis_contig58_12805_1).
Subsystem: myo-inositol degradation I

- NAD+ + ATP → H+ + NADP+ + ADP in the cytosol. ATP:NAD+ 2'-phosphotransferase, encoded by (C_linearis_contig37_9361_1) or (C_linearis_contig17_3977_1) or (C_linearis_contig3_7965_1) or (C_linearis_contig47_11166_1) or (C_linearis_contig34_8838_1) or (C_linearis_contig17_3849_1) or (C_linearis_contig18_4329_1) or (C_linearis_contig3_7511_1) or (C_linearis_contig11_1338_1 and C_linearis_contig11_1340_1) or (C_linearis_contig17_3977_1 and C_linearis_contig47_11166_1).
Subsystem: NAD phosphorylation and transhydrogenation

- NAD+ + ATP → H+ + NADP+ + ADP in the cytosol. ATP:NAD+ 2'-phosphotransferase, encoded by (C_linearis_contig37_9361_1) or (C_linearis_contig17_3977_1) or (C_linearis_contig3_7965_1) or (C_linearis_contig47_11166_1) or (C_linearis_contig34_8838_1) or (C_linearis_contig17_3849_1) or (C_linearis_contig18_4329_1) or (C_linearis_contig3_7511_1) or (C_linearis_contig11_1338_1 and C_linearis_contig11_1340_1) or (C_linearis_contig17_3977_1 and C_linearis_contig47_11166_1).
Subsystem: PWY-8148

- NAD+ + ATP → H+ + NADP+ + ADP in the cytosol. ATP:NAD+ 2'-phosphotransferase, encoded by (C_linearis_contig37_9361_1) or (C_linearis_contig17_3977_1) or (C_linearis_contig3_7965_1) or (C_linearis_contig47_11166_1) or (C_linearis_contig34_8838_1) or (C_linearis_contig17_3849_1) or (C_linearis_contig18_4329_1) or (C_linearis_contig3_7511_1) or (C_linearis_contig11_1338_1 and C_linearis_contig11_1340_1) or (C_linearis_contig17_3977_1 and C_linearis_contig47_11166_1).
Subsystem: NAD phosphorylation and dephosphorylation

- NADH [cytosol] + a ubiquinone [cytosol] + 5 H+ [cytosol] ⇌ 4 H+ [extracellular] + NAD+ [cytosol] + a ubiquinol [cytosol]. NADH dehydrogenase (ubiquinone), encoded by (C_linearis_contig86_16200_1) or (C_linearis_contig1_306_1) or (C_linearis_contig23_5891_1) or (C_linearis_contig16_3705_1) or (C_linearis_contig29_7478_1) or (C_linearis_contig1_400_1) or (C_linearis_contig28_7096_1) or (C_linearis_contig10_511_1) or (C_linearis_contig2_4965_1) or (C_linearis_contig120_2018_1) or (C_linearis_contig17_3976_1) or (C_linearis_contig175_4123_1) or (C_linearis_contig22_5599_1) or (C_linearis_contig24_6110_1) or (C_linearis_contig72_14878_1) or (C_linearis_contig74_15020_1) or (C_linearis_contig72_14895_1) or (C_linearis_contig5_11624_1) or (C_linearis_contig92_16879_1) or (C_linearis_contig18_4279_1) or (C_linearis_contig29_7330_1) or (C_linearis_contig13_2425_1) or (C_linearis_contig2_4942_1) or (C_linearis_contig181_4384_1) or (C_linearis_contig175_4111_1 and C_linearis_contig181_4393_1) or (C_linearis_contig77_15254_1) or (C_linearis_contig181_4381_1 and C_linearis_contig175_4113_1) or (C_linearis_contig203_5268_1) or (C_linearis_contig175_4111_1) or (C_linearis_contig181_4385_1) or (C_linearis_contig181_4386_1) or (C_linearis_contig203_5275_1) or (C_linearis_contig117_1707_1) or (C_linearis_contig203_5273_1) or (C_linearis_contig203_5270_1) or (C_linearis_contig19_4455_1) or (C_linearis_contig85_16144_1) or (C_linearis_contig203_5273_1 and C_linearis_contig175_4123_1) or (C_linearis_contig203_5270_1 and C_linearis_contig175_4111_1 and C_linearis_contig181_4393_1).
Subsystem: NADH to cytochrome bo oxidase electron transfer I

- NADH [cytosol] + a ubiquinone [cytosol] + 5 H+ [cytosol] ⇌ 4 H+ [extracellular] + NAD+ [cytosol] + a ubiquinol [cytosol]. NADH dehydrogenase (ubiquinone), encoded by (C_linearis_contig86_16200_1) or (C_linearis_contig1_306_1) or (C_linearis_contig23_5891_1) or (C_linearis_contig16_3705_1) or (C_linearis_contig29_7478_1) or (C_linearis_contig1_400_1) or (C_linearis_contig28_7096_1) or (C_linearis_contig10_511_1) or (C_linearis_contig2_4965_1) or (C_linearis_contig120_2018_1) or (C_linearis_contig17_3976_1) or (C_linearis_contig175_4123_1) or (C_linearis_contig22_5599_1) or (C_linearis_contig24_6110_1) or (C_linearis_contig72_14878_1) or (C_linearis_contig74_15020_1) or (C_linearis_contig72_14895_1) or (C_linearis_contig5_11624_1) or (C_linearis_contig92_16879_1) or (C_linearis_contig18_4279_1) or (C_linearis_contig29_7330_1) or (C_linearis_contig13_2425_1) or (C_linearis_contig2_4942_1) or (C_linearis_contig181_4384_1) or (C_linearis_contig175_4111_1 and C_linearis_contig181_4393_1) or (C_linearis_contig77_15254_1) or (C_linearis_contig181_4381_1 and C_linearis_contig175_4113_1) or (C_linearis_contig203_5268_1) or (C_linearis_contig175_4111_1) or (C_linearis_contig181_4385_1) or (C_linearis_contig181_4386_1) or (C_linearis_contig203_5275_1) or (C_linearis_contig117_1707_1) or (C_linearis_contig203_5273_1) or (C_linearis_contig203_5270_1) or (C_linearis_contig19_4455_1) or (C_linearis_contig85_16144_1) or (C_linearis_contig203_5273_1 and C_linearis_contig175_4123_1) or (C_linearis_contig203_5270_1 and C_linearis_contig175_4111_1 and C_linearis_contig181_4393_1).
Subsystem: NADH to cytochrome bd oxidase electron transfer I

- NADH + menadione + H+ → NAD+ + menadiol in the cytosol. NADH dehydrogenase (quinone), encoded by (C_linearis_contig2_4942_1) or (C_linearis_contig86_16200_1) or (C_linearis_contig203_5268_1) or (C_linearis_contig22_5599_1) or (C_linearis_contig175_4123_1) or (C_linearis_contig120_2018_1) or (C_linearis_contig13_2425_1) or (C_linearis_contig29_7478_1) or (C_linearis_contig72_14895_1) or (C_linearis_contig181_4381_1 and C_linearis_contig175_4113_1) or (C_linearis_contig18_4279_1) or (C_linearis_contig23_5891_1) or (C_linearis_contig5_11624_1).
Subsystem: menaquinol-4 biosynthesis II

- N-Acetyl-D-mannosamine + ATP → H+ + N-acetyl-D-mannosamine 6-phosphate + ADP in the cytosol. ATP:N-acyl-D-mannosamine 6-phosphotransferase, encoded by C_linearis_contig31_8333_1.
Subsystem: N-acetylneuraminate and N-acetylmannosamine degradation I

- N-Acetyl-D-mannosamine + ATP → H+ + N-acetyl-D-mannosamine 6-phosphate + ADP in the cytosol. ATP:N-acyl-D-mannosamine 6-phosphotransferase, encoded by C_linearis_contig31_8333_1.
- UDP-N-acetyl-α-D-glucosamine + H2O → H+ + N-acetyl-α-D-mannosamine + UDP in the cytosol. RXN-9987, encoded by C_linearis_contig31_8333_1.
Subsystem: CMP-N-acetylneuraminate biosynthesis I (eukaryotes)

- 3 H+ + 3 malonyl-CoA + (E)-4-coumaroyl-CoA → naringenin chalcone + 3 CO2 + 4 coenzyme A in the cytosol. rxn01178, encoded by (C_linearis_contig7_14564_1) or (C_linearis_contig29_7309_1) or (C_linearis_contig7_14564_1 and C_linearis_contig29_7309_1).
Subsystem: aromatic polyketides biosynthesis

- H+ + nitrate + NADPH → nitrite + H2O + NADP+ in the cytosol. NADPH:nitrate oxidoreductase, encoded by (C_linearis_contig24_6076_1) or (C_linearis_contig56_12578_1) or (C_linearis_contig71_14753_1).
- nitrite + 3 NAD(P)H + 5 H+ → ammonium + 3 NAD(P)+ + 2 H2O in the cytosol. ammonium-hydroxide:NADP+ oxidoreductase, encoded by (C_linearis_contig100_684_1) or (C_linearis_contig32_8450_1) or (C_linearis_contig82_16007_1) or (C_linearis_contig61_13453_1) or (C_linearis_contig73_14961_1) or (C_linearis_contig61_13454_1) or (C_linearis_contig73_14963_1).
Subsystem: nitrate reduction V (assimilatory)

- nitrite + a reduced c-type cytochrome + 2 H+ → nitric oxide + H2O + an oxidized c-type cytochrome in the cytosol. nitrite reductase (NO-forming), encoded by (C_linearis_contig5_11443_1) or (C_linearis_contig27_6828_1) or (C_linearis_contig27_6829_1).
Subsystem: nitrate reduction VII (denitrification)

- nitrite + a reduced c-type cytochrome + 2 H+ → nitric oxide + H2O + an oxidized c-type cytochrome in the cytosol. nitrite reductase (NO-forming), encoded by (C_linearis_contig5_11443_1) or (C_linearis_contig27_6828_1) or (C_linearis_contig27_6829_1).
Subsystem: ammonia oxidation II (anaerobic)

- nitrite + a reduced c-type cytochrome + 2 H+ → nitric oxide + H2O + an oxidized c-type cytochrome in the cytosol. nitrite reductase (NO-forming), encoded by (C_linearis_contig5_11443_1) or (C_linearis_contig27_6828_1) or (C_linearis_contig27_6829_1).
Subsystem: nitrifier denitrification

- nitrite + a reduced c-type cytochrome + 2 H+ → nitric oxide + H2O + an oxidized c-type cytochrome in the cytosol. nitrite reductase (NO-forming), encoded by (C_linearis_contig5_11443_1) or (C_linearis_contig27_6828_1) or (C_linearis_contig27_6829_1).
Subsystem: nitrite-dependent anaerobic methane oxidation

- ATP + 4-amino-2-methyl-5-pyrimidinemethanol → H+ + ADP + 4-amino-2-methyl-5-(phosphooxymethyl)pyrimidine in the cytosol. ATP:4-amino-5-hydroxymethyl-2-methylpyrimidine 5-phosphotransferase, encoded by (C_linearis_contig28_7070_1) or (C_linearis_contig87_16318_1).
- 4-amino-2-methyl-5-(phosphooxymethyl)pyrimidine + ATP → 4-amino-2-methyl-5-(diphosphooxymethyl)pyrimidine + ADP in the cytosol. ATP:4-amino-2-methyl-5-phosphomethylpyrimidine phosphotransferase, encoded by (C_linearis_contig28_7070_1) or (C_linearis_contig87_16318_1).
Subsystem: hydroxymethylpyrimidine salvage

- L-ornithine + carbamoyl phosphate ⇌ H+ + L-citrulline + phosphate in the cytosol. Carbamoyl-phosphate:L-ornithine carbamoyltransferase, encoded by (C_linearis_contig5_11637_1) or (C_linearis_contig1_168_1).
- carbamate + 2 H+ → CO2 + ammonium in the cytosol. cyanase, no gene assigned.
Subsystem: L-citrulline degradation

- L-ornithine + carbamoyl phosphate ⇌ H+ + L-citrulline + phosphate in the cytosol. Carbamoyl-phosphate:L-ornithine carbamoyltransferase, encoded by (C_linearis_contig5_11637_1) or (C_linearis_contig1_168_1).
Subsystem: L-ornithine degradation II (Stickland reaction)

- H+ + L-ornithine → CO2 + putrescine in the cytosol. L-Ornithine carboxy-lyase, encoded by (C_linearis_contig10_587_1) or (C_linearis_contig97_17081_1) or (C_linearis_contig3_7988_1) or (C_linearis_contig30_8167_1) or (C_linearis_contig10_587_1 and C_linearis_contig3_7988_1) or (C_linearis_contig30_8165_1).
- 4-aminobutanal ⇌ 1-pyrroline + H2O in the cytosol. rxn05118, no gene assigned.
Subsystem: superpathway of ornithine degradation

- L-ornithine → L-proline + ammonium in the cytosol. L-Ornithine ammonia-lyase(cyclizing), encoded by C_linearis_contig17_3898_1.
Subsystem: L-ornithine degradation I (L-proline biosynthesis)

- L-ornithine → L-proline + ammonium in the cytosol. L-Ornithine ammonia-lyase(cyclizing), encoded by C_linearis_contig17_3898_1.
Subsystem: L-proline biosynthesis II (from arginine)

- chorismate + L-glutamine → 4-amino-4-deoxychorismate + L-glutamate in the cytosol. chorismate:L-glutamine aminotransferase, encoded by C_linearis_contig114_1582_1.
Subsystem: chloramphenicol biosynthesis

- (R)-pantothenate + ATP → H+ + (R)-4'-phosphopantothenate + ADP in the cytosol. ATP:pantothenate 4'-phosphotransferase, encoded by (C_linearis_contig38_9458_1) or (C_linearis_contig77_15272_1).
Subsystem: phosphopantothenate biosynthesis II

- (R)-pantothenate + ATP → H+ + (R)-4'-phosphopantothenate + ADP in the cytosol. ATP:pantothenate 4'-phosphotransferase, encoded by (C_linearis_contig38_9458_1) or (C_linearis_contig77_15272_1).
Subsystem: superpathway of coenzyme A biosynthesis III (mammals)

- phosphoenolpyruvate + hydrogencarbonate → phosphate + oxaloacetate in the cytosol. phosphoenolpyruvate carboxylase, encoded by (C_linearis_contig23_5968_1) or (C_linearis_contig14_2941_1).
- hydrogencarbonate + H+ ⇌ CO2 + H2O in the cytosol. Carbonic acid hydro-lyase, encoded by (C_linearis_contig3_7878_1) or (C_linearis_contig37_9236_1) or (C_linearis_contig86_16191_1) or (C_linearis_contig16_3641_1) or (C_linearis_contig3_7871_1 and C_linearis_contig3_7878_1) or (C_linearis_contig86_16191_1 and C_linearis_contig37_9236_1) or (C_linearis_contig3_7871_1) or (C_linearis_contig23_5795_1) or (C_linearis_contig1_82_1).
Subsystem: CO2 fixation into oxaloacetate (anaplerotic)

- phosphoenolpyruvate + hydrogencarbonate → phosphate + oxaloacetate in the cytosol. phosphoenolpyruvate carboxylase, encoded by (C_linearis_contig23_5968_1) or (C_linearis_contig14_2941_1).
- pyruvate + hydrogencarbonate + ATP → H+ + oxaloacetate + ADP + phosphate in the cytosol. Pyruvate:carbon-dioxide ligase (ADP-forming), encoded by (C_linearis_contig16_3649_1) or (C_linearis_contig8_15712_1).
Subsystem: Methanobacterium thermoautotrophicum biosynthetic metabolism

- α-D-glucose 6-phosphate ⇌ β-D-fructofuranose 6-phosphate in the cytosol. beta-D-Glucose 6-phosphate ketol-isomerase, encoded by (C_linearis_contig2_4957_1) or (C_linearis_contig20_5061_1) or (C_linearis_contig38_9451_1) or (C_linearis_contig62_13529_1).
Subsystem: sucrose biosynthesis III

- α-D-glucose 6-phosphate ⇌ β-D-fructofuranose 6-phosphate in the cytosol. beta-D-Glucose 6-phosphate ketol-isomerase, encoded by (C_linearis_contig2_4957_1) or (C_linearis_contig20_5061_1) or (C_linearis_contig38_9451_1) or (C_linearis_contig62_13529_1).
Subsystem: D-sorbitol biosynthesis I

- 3-phospho-D-glycerate + NAD+ ⇌ H+ + 3-phosphooxypyruvate + NADH in the cytosol. 3-Phospho-D-glycerate:NAD+ 2-oxidoreductase, encoded by (C_linearis_contig62_13465_1) or (C_linearis_contig113_1569_1) or (C_linearis_contig101_742_1) or (C_linearis_contig55_12497_1).
- O-phospho-L-serine + 2-oxoglutarate ⇌ L-glutamate + 3-phosphooxypyruvate in the cytosol. 3-Phosphoserine:2-oxoglutarate aminotransferase, encoded by (C_linearis_contig34_8744_1) or (C_linearis_contig113_1569_1) or (C_linearis_contig55_12497_1).
Subsystem: L-cysteine biosynthesis IX (Trichomonas vaginalis)

- a CDP-diacylglycerol + sn-glycerol 3-phosphate → CMP + a phosphatidylglycerophosphate + H+ in the cytosol. 3-phosphatidyl-1'-glycerol-3'-phosphate synthase, encoded by C_linearis_contig62_13524_1.
- a phosphatidylglycerophosphate + H2O → a phosphatidylglycerol + phosphate in the cytosol. PGP phosphatase, encoded by (C_linearis_contig8_15621_1) or (C_linearis_contig31_8334_1) or (C_linearis_contig77_15254_1).
Subsystem: phosphatidylglycerol biosynthesis I (plastidic)

- a CDP-diacylglycerol + sn-glycerol 3-phosphate → CMP + a phosphatidylglycerophosphate + H+ in the cytosol. 3-phosphatidyl-1'-glycerol-3'-phosphate synthase, encoded by C_linearis_contig62_13524_1.
- a phosphatidylglycerophosphate + H2O → a phosphatidylglycerol + phosphate in the cytosol. PGP phosphatase, encoded by (C_linearis_contig8_15621_1) or (C_linearis_contig31_8334_1) or (C_linearis_contig77_15254_1).
Subsystem: phosphatidylglycerol biosynthesis II (non-plastidic)

- N-acetyl-D-glucosamine 6-phosphate ⇌ N-acetyl-α-D-glucosamine 1-phosphate in the cytosol. N-Acetyl-D-glucosamine 1-phosphate 1,6-phosphomutase, encoded by (C_linearis_contig24_6169_1) or (C_linearis_contig5_11447_1) or (C_linearis_contig4_9860_1).
Subsystem: chitin derivatives degradation

- phosphate + acetyl-CoA ⇌ acetyl phosphate + coenzyme A in the cytosol. Acetyl-CoA:orthophosphate acetyltransferase, encoded by (C_linearis_contig47_11113_1) or (C_linearis_contig67_14006_1).
Subsystem: sulfoacetaldehyde degradation I

- phosphate + acetyl-CoA ⇌ acetyl phosphate + coenzyme A in the cytosol. Acetyl-CoA:orthophosphate acetyltransferase, encoded by (C_linearis_contig47_11113_1) or (C_linearis_contig67_14006_1).
Subsystem: sulfolactate degradation II

- UDP-N-acetyl-α-D-muramoyl-L-alanyl-γ-D-glutamyl-meso-2,6-diaminopimeloyl-D-alanyl-D-alanine + di-trans,octa-cis-undecaprenyl phosphate → Und-PP-Mur2Ac-L-Ala-γ-D-Glu-DAP-D-Ala-D-Ala + UMP in the cytosol. UDP-N-acetylmuramoyl-L-alanyl-D-glutamyl-meso-2,6-diaminopimelyl-D-alanyl-D-alanine:undecaprenyl-phosphate transferase, encoded by (C_linearis_contig2_4947_1) or (C_linearis_contig1_259_1).
Subsystem: peptidoglycan biosynthesis I (meso-diaminopimelate containing)

- a CDP-diacylglycerol + L-serine → CMP + a phosphatidylserine + H+ in the cytosol. CDP-diacylglycerol-L-serine O-phosphatidyltransferase, encoded by (C_linearis_contig13_2387_1) or (C_linearis_contig112_1532_1).
- a phosphatidylserine + H+ → a phosphatidylethanolamine + CO2 in the cytosol. PS decarboxylase, encoded by (C_linearis_contig30_8092_1) or (C_linearis_contig15_3215_1) or (C_linearis_contig37_9382_1).
Subsystem: phosphatidylethanolamine biosynthesis I

- α-D-glucopyranose 1-phosphate ⇌ D-glucopyranose 6-phosphate in the cytosol. alpha-D-Glucose 1-phosphate 1,6-phosphomutase, encoded by (C_linearis_contig27_6724_1) or (C_linearis_contig2_4729_1) or (C_linearis_contig11_1223_1) or (C_linearis_contig24_6169_1) or (C_linearis_contig50_11820_1) or (C_linearis_contig20_5123_1).
- a maltodextrin + D-glucopyranose ⇌ a maltodextrin + maltose in the cytosol. 4-α-glucosyltransferase, encoded by C_linearis_contig30_8134_1.
Subsystem: starch degradation V

- α-D-glucopyranose 1-phosphate ⇌ D-glucopyranose 6-phosphate in the cytosol. alpha-D-Glucose 1-phosphate 1,6-phosphomutase, encoded by (C_linearis_contig27_6724_1) or (C_linearis_contig2_4729_1) or (C_linearis_contig11_1223_1) or (C_linearis_contig24_6169_1) or (C_linearis_contig50_11820_1) or (C_linearis_contig20_5123_1).
Subsystem: starch degradation III

- α-D-glucopyranose 1-phosphate ⇌ D-glucopyranose 6-phosphate in the cytosol. alpha-D-Glucose 1-phosphate 1,6-phosphomutase, encoded by (C_linearis_contig27_6724_1) or (C_linearis_contig2_4729_1) or (C_linearis_contig11_1223_1) or (C_linearis_contig24_6169_1) or (C_linearis_contig50_11820_1) or (C_linearis_contig20_5123_1).
Subsystem: CDP-6-deoxy-D-gulose biosynthesis

- a plastoquinol [cytosol] + 2 an oxidized plastocyanin [cytosol] + 2 H+ [extracellular] → 2 a reduced plastocyanin [cytosol] + 4 H+ [cytosol] + a plastoquinone [cytosol]. Q-cycle, encoded by (C_linearis_contig58_12764_1) or (C_linearis_contig142_2992_1).
Subsystem: cyclic electron flow

- H+ + prephenate ⇌ 3-phenyl-2-oxopropanoate + H2O + CO2 in the cytosol. Prephenate hydro-lyase (decarboxylating), encoded by (C_linearis_contig7_14528_1) or (C_linearis_contig49_11341_1) or (C_linearis_contig25_6280_1).
Subsystem: L-phenylalanine biosynthesis III (cytosolic, plants)

- prephenate + NAD+ → 3-(4-hydroxyphenyl)pyruvate + CO2 + NADH in the cytosol. prephenate dehydrogenase (NAD+), encoded by C_linearis_contig25_6280_1.
Subsystem: 3-dimethylallyl-4-hydroxybenzoate biosynthesis

- 2 glutathione + an oxidized glutaredoxin → glutathione disulfide + a reduced glutaredoxin in the cytosol. glutaredoxin reductase (glutathione), no gene assigned.
Subsystem: glutathione-glutaredoxin redox reactions

- 2 glutathione + an oxidized glutaredoxin → glutathione disulfide + a reduced glutaredoxin in the cytosol. glutaredoxin reductase (glutathione), no gene assigned.
- L-serine + acetyl-CoA → O-acetyl-L-serine + coenzyme A in the cytosol. serine O-acetyltransferase, encoded by (C_linearis_contig82_16004_1) or (C_linearis_contig149_3045_1 and C_linearis_contig149_3044_1) or (C_linearis_contig13_2474_1) or (C_linearis_contig10_621_1) or (C_linearis_contig13_2475_1) or (C_linearis_contig149_3045_1).
Subsystem: L-cysteine biosynthesis VII (from S-sulfo-L-cysteine)

- propanoyl-CoA + an oxidized electron-transfer flavoprotein + H+ → acryloyl-CoA + a reduced electron-transfer flavoprotein in the cytosol. PROPCOASYN-RXN, encoded by C_linearis_contig18_4350_1.
- 3-hydroxypropanoyl-CoA + H2O → H+ + 3-hydroxypropanoate + coenzyme A in the cytosol. rxn02261, encoded by (C_linearis_contig158_3512_1) or (C_linearis_contig21_5445_1).
Subsystem: beta-alanine biosynthesis II

- propanoate + ATP ⇌ propanoyl phosphate + ADP in the cytosol. ATP:acetate phosphotransferase, encoded by C_linearis_contig25_6368_1.
Subsystem: (S)-propane-1,2-diol degradation

- a [protein]-L-arginine + H2O → a [protein]-L-citrulline + ammonium in the cytosol. peptidylarginine deiminase, encoded by C_linearis_contig96_17017_1.
Subsystem: protein citrullination

- dioxygen + protocatechuate → H+ + 4-carboxy-2-hydroxymuconate-6-semialdehyde in the cytosol. Protocatechuate:oxygen 4,5-oxidoreductase (decyclizing), encoded by C_linearis_contig21_5323_1.
- 2-hydroxy-4-oxobutane-1,2,4-tricarboxylate ⇌ pyruvate + oxaloacetate in the cytosol. 4-Hydroxy-4-carboxymethyl-2-oxoglutarate pyruvate-lyase, encoded by C_linearis_contig38_9452_1.
Subsystem: protocatechuate degradation I (meta-cleavage pathway)

- D-ribose 5-phosphate + ATP ⇌ H+ + 5-phospho-α-D-ribose 1-diphosphate + AMP in the cytosol. ATP:D-ribose-5-phosphate pyrophosphotransferase, encoded by (C_linearis_contig66_13957_1) or (C_linearis_contig61_13342_1) or (C_linearis_contig105_961_1) or (C_linearis_contig65_13842_1) or (C_linearis_contig1_363_1) or (C_linearis_contig9_16507_1 and C_linearis_contig61_13342_1) or (C_linearis_contig9_16507_1 and C_linearis_contig65_13842_1 and C_linearis_contig61_13342_1) or (C_linearis_contig9_16507_1).
Subsystem: PRPP biosynthesis

- pseudouridine + ATP → H+ + pseudouridine 5'-phosphate + ADP in the cytosol. ATP:pseudouridine 5'-phosphotransferase, encoded by C_linearis_contig48_11335_1.
- D-ribofuranose 5-phosphate + uracil ⇌ H2O + pseudouridine 5'-phosphate in the cytosol. Uracil hydro-lyase (adding D-ribose 5-phosphate), encoded by (C_linearis_contig3_7740_1) or (C_linearis_contig48_11335_1).
Subsystem: pseudouridine degradation

- hν [cytosol] + 2 a plastoquinone [cytosol] + 4 H+ [extracellular] + 2 H2O [cytosol] → 2 a plastoquinol [cytosol] + 4 H+ [cytosol] + dioxygen [cytosol]. H2O:plastoquinone reductase (light-dependent), encoded by (C_linearis_contig152_3460_1 and C_linearis_contig176_4133_1) or (C_linearis_contig159_3529_1 and C_linearis_contig152_3462_1) or (C_linearis_contig159_3529_1 and C_linearis_contig152_3462_1 and C_linearis_contig142_2995_1) or (C_linearis_contig176_4133_1) or (C_linearis_contig152_3460_1) or (C_linearis_contig73_14962_1) or (C_linearis_contig159_3519_1) or (C_linearis_contig43_10595_1) or (C_linearis_contig29_7456_1) or (C_linearis_contig159_3529_1).
Subsystem: protective electron sinks in the thylakoid membrane (PSII to PTOX)

- S-adenosyl-L-methionine + putrescine → H+ + S-adenosyl-L-homocysteine + N-methylputrescine in the cytosol. S-Adenosyl-L-methionine:putrescine N-methyltransferase, encoded by C_linearis_contig50_11850_1.
Subsystem: N-methyl-Δ1-pyrrolinium cation biosynthesis

- S-adenosyl-L-methionine + 5-amino-1-(5-phospho-β-D-ribosyl)imidazole → 4-amino-2-methyl-5-(phosphooxymethyl)pyrimidine + 5'-deoxyadenosine + L-methionine + formate + carbon monoxide + 3 H+ in the cytosol. 5-amino-1-(5-phospho-D-ribosyl)imidazole formate-lyase (decarboxylating, 4-amino-2-methyl-5-phosphomethylpyrimidine-forming), encoded by C_linearis_contig64_13710_1.
- 4-amino-2-methyl-5-(phosphooxymethyl)pyrimidine + ATP → 4-amino-2-methyl-5-(diphosphooxymethyl)pyrimidine + ADP in the cytosol. ATP:4-amino-2-methyl-5-phosphomethylpyrimidine phosphotransferase, encoded by (C_linearis_contig28_7070_1) or (C_linearis_contig87_16318_1).
Subsystem: 4-amino-2-methyl-5-diphosphomethylpyrimidine biosynthesis

- pyruvate + NAD+ + coenzyme A → acetyl-CoA + CO2 + NADH in the cytosol. pyruvate dehydrogenase (NAD+), encoded by (C_linearis_contig56_12562_1) or (C_linearis_contig27_6759_1) or (C_linearis_contig5_11506_1) or (C_linearis_contig54_12359_1).
Subsystem: superpathway of glycolysis, pyruvate dehydrogenase, TCA, and glyoxylate bypass

- pyruvate + NAD+ + coenzyme A → acetyl-CoA + CO2 + NADH in the cytosol. pyruvate dehydrogenase (NAD+), encoded by (C_linearis_contig56_12562_1) or (C_linearis_contig27_6759_1) or (C_linearis_contig5_11506_1) or (C_linearis_contig54_12359_1).
- succinate + coenzyme A + ATP ⇌ ADP + phosphate + succinyl-CoA in the cytosol. Succinate:CoA ligase (ADP-forming), encoded by (C_linearis_contig46_10997_1) or (C_linearis_contig23_6025_1).
Subsystem: pyruvate fermentation to acetate V

- quercetin + dioxygen → 2-protocatechuoylphloroglucinolcarboxylate + carbon monoxide in the cytosol. quercetin 2,3-dioxygenase, encoded by C_linearis_contig22_5596_1.
Subsystem: rutin degradation